A KEGG organism pathway
Organism: Geobacillus sp. Y412MC52 (Prokaryotes > Bacteria > Bacilli > Geobacillus)
Derived from the reference map by orthology, which does not show that the pathway is active here.

[Genes]
- GYMC52_3161: enolase [K01689; EC 4.2.1.11]
- GYMC52_1176: polyribonucleotide nucleotidyltransferase [K00962; EC 2.7.7.8]
- GYMC52_3152: ribonuclease R [K12573; EC 3.1.13.1]
- GYMC52_0209: DEAD/DEAH box helicase domain protein [K05592; EC 5.6.2.7]
- GYMC52_2226: ATP-dependent DNA helicase, RecQ family [K03654; EC 5.6.2.4]
- GYMC52_3471: transcription termination factor Rho [K03628]
- GYMC52_1210: metal dependent phosphohydrolase [K18682; EC 3.1.-.-]
- GYMC52_0954: RNA-metabolising metallo-beta-lactamase [K12574; EC 3.1.-.-]
- GYMC52_1187: RNA-metabolising metallo-beta-lactamase [K12574; EC 3.1.-.-]
- GYMC52_2775: 6-phosphofructokinase [K00850; EC 2.7.1.11]
- GYMC52_2538: chaperone protein DnaK [K04043]
- GYMC52_0232: chaperonin GroEL [K04077; EC 5.6.1.7]
- GYMC52_1228: RNA chaperone Hfq [K03666]

The pathway described above: RNA degradation - Geobacillus sp. Y412MC52
KEGG pathway gya03018
Class: Genetic Information Processing > Folding, sorting and degradation

The correct processing, quality control and turnover of cellular RNA molecules are critical to many aspects in the expression of genetic information. In eukaryotes, two major pathways of mRNA decay exist and both pathways are initiated by poly(A) shortening of the mRNA. In the 5' to 3' pathway, this is followed by decapping which then permits the 5' to 3' exonucleolytic degradation of transcripts. In the 3' to 5' pathway, the exosome, a large multisubunit complex, plays a key role. The exosome exists in archaeal cells, too. In bacteria, endoribonuclease E, a key enzyme involved in RNA decay and processing, organizes a protein complex called degradosome. RNase E or R interacts with the phosphate-dependent exoribonuclease polynucleotide phosphorylase, DEAD-box helicases, and additional factors in the RNA-degrading complex.
